One subsystem of Minicystis-rosea (paromita98/RECONSTRUCTION-OF-GENOME-SCALE-METABOLIC-MODEL), a genome-scale metabolic model of Minicystis rosea: 4 reactions and 2 genes.

1. 1D-myo-inositol-3-phosphate lyase (isomerizing), EC 5.5.1.4
   D-glucose-6-phosphate <-> Inositol 3-phosphate  (cytosol)
   Genes: NZ_CP016211_1_11679143_11680312 or NZ_CP016211_1_931383_930208

2. 1D-myo-inositol-3-phosphate lyase (isomerizing), EC 5.5.1.4
   6-O-phosphonato-alpha-D-glucopyranose <-> Inositol 3-phosphate  (cytosol)
   Genes: NZ_CP016211_1_11679143_11680312 or NZ_CP016211_1_931383_930208

3. 1D-myo-inositol-3-phosphate lyase (isomerizing), EC 5.5.1.4
   beta-D-Glucose 6-phosphate <-> Inositol 3-phosphate  (cytosol)
   Genes: NZ_CP016211_1_11679143_11680312 or NZ_CP016211_1_931383_930208

4. myo-Inositol Synthesis, EC 5.5.1.4
   H2O + D-glucose-6-phosphate -> Phosphate + L-Inositol  (cytosol)
   Genes: NZ_CP016211_1_11679143_11680312 or NZ_CP016211_1_931383_930208

Subsystem: mycothiol biosynthesis